Organism: Stutzerimonas stutzeri A1501. Proteins placed by automatic annotation (unreviewed entries).

Sub-pathway: L-glutamate and succinate from L-arginine
Step 5 of 5: succinylglutamate desuccinylase (EC 3.5.1.96). Genes: astE (PST_1651, A4VK34)
  N-succinyl-L-glutamate + H2O = L-glutamate + succinate [RHEA:15169]

Pathway: L-arginine degradation via AST pathway (amino-acid degradation) in Stutzerimonas stutzeri A1501.
